A KEGG organism pathway
Organism: Metallosphaera sedula DSM 5348 (Prokaryotes > Archaea > Thermoproteota > Metallosphaera)
Projected from a reference pathway through KEGG orthologs, so not all of it need apply to this organism.

Reactions
UDP-glucose => UDP-6-sulfoquinovose. UDP-glucose + Sulfite <=> UDP-6-sulfoquinovose + H2O (R05775, EC 3.13.1.1). Catalysed by UDP-sulfoquinovose synthase: Msed_0241.
1,2-Diacyl-sn-glycerol => 3-D-Glucosyl-1,2-diacylglycerol. UDP-glucose + 1,2-Diacyl-sn-glycerol <=> UDP + 3-D-Glucosyl-1,2-diacylglycerol (R02689, EC 2.4.1.336). Catalysed by 1,2-diacylglycerol 3-beta-glucosyltransferase: Msed_0649.
D-Glycerate => 2-Phospho-D-glycerate. D-Glycerate + ATP <=> 2-Phospho-D-glycerate + ADP (R08572, EC 2.7.1.165). Catalysed by glycerate 2-kinase: Msed_2013.

This pathway is Glycerolipid metabolism - Metallosphaera sedula DSM 5348.
KEGG pathway mse00561
Class: Metabolism > Lipid metabolism
